Regulon: AALP_AA5G016700 targets
Species: Arabis alpina
Database: PlantRegMap
Method: promoter scan with the factor's binding motif, no further support

Genes with the motif in their promoter (515):
AALP_AA1G009100 AALP_AA1G012500 AALP_AA1G017000 AALP_AA1G034400 AALP_AA1G038400 AALP_AA1G071900 AALP_AA1G082500 AALP_AA1G085600 AALP_AA1G100200 AALP_AA1G106200 AALP_AA1G110600 AALP_AA1G115700 AALP_AA1G119500 AALP_AA1G131800 AALP_AA1G134200 AALP_AA1G140800 AALP_AA1G143200 AALP_AA1G145400 AALP_AA1G147400 AALP_AA1G167600 AALP_AA1G174700 AALP_AA1G176300 AALP_AA1G183400 AALP_AA1G187700 AALP_AA1G204200
AALP_AA1G205700 AALP_AA1G210300 AALP_AA1G214800 AALP_AA1G218400 AALP_AA1G225000 AALP_AA1G227600 AALP_AA1G231000 AALP_AA1G234600 AALP_AA1G241900 AALP_AA1G247000 AALP_AA1G247100 AALP_AA1G254200 AALP_AA1G275000 AALP_AA1G281200 AALP_AA1G283500 AALP_AA1G292600 AALP_AA1G307900 AALP_AA1G314500 AALP_AA1G335500 AALP_AA1G336000 AALP_AA1G337900 AALP_AA1G342100 AALP_AA1G344900 AALP_AA1G345000 AALP_AA2G000900
AALP_AA2G010200 AALP_AA2G023800 AALP_AA2G025100 AALP_AA2G031500 AALP_AA2G035800 AALP_AA2G049800 AALP_AA2G050200 AALP_AA2G054900 AALP_AA2G059900 AALP_AA2G060300 AALP_AA2G061200 AALP_AA2G071400 AALP_AA2G072500 AALP_AA2G076500 AALP_AA2G088500 AALP_AA2G088700 AALP_AA2G094300 AALP_AA2G097900 AALP_AA2G100100 AALP_AA2G100700 AALP_AA2G102900 AALP_AA2G105100 AALP_AA2G110700 AALP_AA2G110800 AALP_AA2G113200
AALP_AA2G119900 AALP_AA2G121200 AALP_AA2G128300 AALP_AA2G137300 AALP_AA2G150100 AALP_AA2G156000 AALP_AA2G165600 AALP_AA2G167800 AALP_AA2G170600 AALP_AA2G187100 AALP_AA2G212100 AALP_AA2G218400 AALP_AA2G237500 AALP_AA2G243600 AALP_AA2G249100 AALP_AA2G260900 AALP_AA3G011200 AALP_AA3G014900 AALP_AA3G022500 AALP_AA3G038500 AALP_AA3G042300 AALP_AA3G056100 AALP_AA3G077100 AALP_AA3G084400 AALP_AA3G084500
AALP_AA3G085100 AALP_AA3G089200 AALP_AA3G098600 AALP_AA3G130800 AALP_AA3G131900 AALP_AA3G141000 AALP_AA3G153200 AALP_AA3G173000 AALP_AA3G173100 AALP_AA3G174600 AALP_AA3G183700 AALP_AA3G189500 AALP_AA3G189900 AALP_AA3G204200 AALP_AA3G205900 AALP_AA3G206500 AALP_AA3G220800 AALP_AA3G229000 AALP_AA3G231100 AALP_AA3G241500 AALP_AA3G259600 AALP_AA3G264200 AALP_AA3G266400 AALP_AA3G270200 AALP_AA3G271700
AALP_AA3G274200 AALP_AA3G284700 AALP_AA3G293900 AALP_AA3G298100 AALP_AA3G301900 AALP_AA3G302700 AALP_AA3G317300 AALP_AA3G335300 AALP_AA3G335400 AALP_AA3G343300 AALP_AA3G343400 AALP_AA3G370900 AALP_AA4G000200 AALP_AA4G012900 AALP_AA4G016300 AALP_AA4G019100 AALP_AA4G021900 AALP_AA4G054300 AALP_AA4G055700 AALP_AA4G057900 AALP_AA4G071200 AALP_AA4G074800 AALP_AA4G083400 AALP_AA4G085700 AALP_AA4G092000
AALP_AA4G092900 AALP_AA4G098200 AALP_AA4G106400 AALP_AA4G112800 AALP_AA4G124100 AALP_AA4G137400 AALP_AA4G145600 AALP_AA4G145700 AALP_AA4G157200 AALP_AA4G159900 AALP_AA4G163100 AALP_AA4G165900 AALP_AA4G168500 AALP_AA4G168600 AALP_AA4G168700 AALP_AA4G168800 AALP_AA4G168900 AALP_AA4G171500 AALP_AA4G176800 AALP_AA4G182700 AALP_AA4G208800 AALP_AA4G208900 AALP_AA4G238800 AALP_AA4G265000 AALP_AA4G265800
AALP_AA4G265900 AALP_AA5G004000 AALP_AA5G004700 AALP_AA5G009100 AALP_AA5G009300 AALP_AA5G021200 AALP_AA5G022000 AALP_AA5G022700 AALP_AA5G041300 AALP_AA5G046200 AALP_AA5G060400 AALP_AA5G064900 AALP_AA5G073400 AALP_AA5G080200 AALP_AA5G086800 AALP_AA5G091800 AALP_AA5G093200 AALP_AA5G093300 AALP_AA5G093800 AALP_AA5G094000 AALP_AA5G095900 AALP_AA5G098700 AALP_AA5G102600 AALP_AA5G115500 AALP_AA5G116200
AALP_AA5G118000 AALP_AA5G119300 AALP_AA5G121700 AALP_AA5G126800 AALP_AA5G128900 AALP_AA5G129800 AALP_AA5G138000 AALP_AA5G141200 AALP_AA5G144700 AALP_AA5G146600 AALP_AA5G164800 AALP_AA5G170400 AALP_AA5G183700 AALP_AA5G191200 AALP_AA5G229700 AALP_AA5G248100 AALP_AA5G259100 AALP_AA5G269500 AALP_AA5G284400 AALP_AA5G288400 AALP_AA5G291900 AALP_AA6G006300 AALP_AA6G006900 AALP_AA6G010800 AALP_AA6G018300
AALP_AA6G032800 AALP_AA6G038100 AALP_AA6G050300 AALP_AA6G057300 AALP_AA6G059700 AALP_AA6G066100 AALP_AA6G066200 AALP_AA6G066300 AALP_AA6G090600 AALP_AA6G092900 AALP_AA6G096000 AALP_AA6G097100 AALP_AA6G118800 AALP_AA6G124600 AALP_AA6G139400 AALP_AA6G143200 AALP_AA6G160900 AALP_AA6G161100 AALP_AA6G162400 AALP_AA6G162500 AALP_AA6G165200 AALP_AA6G167000 AALP_AA6G170800 AALP_AA6G172100 AALP_AA6G182800
AALP_AA6G192000 AALP_AA6G195300 AALP_AA6G195900 AALP_AA6G197200 AALP_AA6G197300 AALP_AA6G203200 AALP_AA6G205300 AALP_AA6G213200 AALP_AA6G214800 AALP_AA6G223900 AALP_AA6G234900 AALP_AA6G235600 AALP_AA6G246200 AALP_AA6G248800 AALP_AA6G249800 AALP_AA6G256200 AALP_AA6G257800 AALP_AA6G279400 AALP_AA6G281400 AALP_AA6G281700 AALP_AA6G282600 AALP_AA6G294500 AALP_AA6G298300 AALP_AA6G316500 AALP_AA6G342000
AALP_AA6G342100 AALP_AA6G345700 AALP_AA6G345800 AALP_AA6G357300 AALP_AA6G361000 AALP_AA7G005600 AALP_AA7G009100 AALP_AA7G013000 AALP_AA7G017100 AALP_AA7G018000 AALP_AA7G018100 AALP_AA7G019900 AALP_AA7G041600 AALP_AA7G045100 AALP_AA7G055400 AALP_AA7G055800 AALP_AA7G082100 AALP_AA7G084500 AALP_AA7G088300 AALP_AA7G090200 AALP_AA7G098700 AALP_AA7G100700 AALP_AA7G100800 AALP_AA7G101800 AALP_AA7G104100
AALP_AA7G105900 AALP_AA7G106400 AALP_AA7G110100 AALP_AA7G115100 AALP_AA7G117000 AALP_AA7G119900 AALP_AA7G130200 AALP_AA7G132200 AALP_AA7G133000 AALP_AA7G137300 AALP_AA7G140600 AALP_AA7G141900 AALP_AA7G143600 AALP_AA7G143800 AALP_AA7G145000 AALP_AA7G145100 AALP_AA7G145200 AALP_AA7G146700 AALP_AA7G147900 AALP_AA7G155600 AALP_AA7G158900 AALP_AA7G159000 AALP_AA7G163100 AALP_AA7G164200 AALP_AA7G188400
AALP_AA7G192400 AALP_AA7G204700 AALP_AA7G225000 AALP_AA7G233000 AALP_AA7G266700 AALP_AA7G278400 AALP_AA8G011400 AALP_AA8G025500 AALP_AA8G028500 AALP_AA8G037500 AALP_AA8G039400 AALP_AA8G050400 AALP_AA8G058400 AALP_AA8G064000 AALP_AA8G064100 AALP_AA8G064300 AALP_AA8G065600 AALP_AA8G079900 AALP_AA8G086000 AALP_AA8G088200 AALP_AA8G091400 AALP_AA8G109500 AALP_AA8G118000 AALP_AA8G120400 AALP_AA8G125900
AALP_AA8G135700 AALP_AA8G137400 AALP_AA8G146300 AALP_AA8G147900 AALP_AA8G153000 AALP_AA8G159300 AALP_AA8G160100 AALP_AA8G164300 AALP_AA8G176800 AALP_AA8G176900 AALP_AA8G186900 AALP_AA8G191400 AALP_AA8G193200 AALP_AA8G194200 AALP_AA8G209100 AALP_AA8G209900 AALP_AA8G218300 AALP_AA8G231100 AALP_AA8G233800 AALP_AA8G251800 AALP_AA8G254900 AALP_AA8G255600 AALP_AA8G263100 AALP_AA8G266200 AALP_AA8G268800
AALP_AA8G276700 AALP_AA8G277200 AALP_AA8G288400 AALP_AA8G290700 AALP_AA8G295900 AALP_AA8G296600 AALP_AA8G298500 AALP_AA8G299000 AALP_AA8G301200 AALP_AA8G306500 AALP_AA8G316200 AALP_AA8G319100 AALP_AA8G326000 AALP_AA8G340300 AALP_AA8G348300 AALP_AA8G351900 AALP_AA8G370900 AALP_AA8G371000 AALP_AA8G371200 AALP_AA8G380900 AALP_AA8G399500 AALP_AA8G405600 AALP_AA8G451100 AALP_AA8G452600 AALP_AA8G467500
AALP_AA8G473600 AALP_AA8G473700 AALP_AA8G477100 AALP_AA8G484400 AALP_AA8G487400 AALP_AA8G489500 AALP_AA8G492600 AALP_AA8G492700 AALP_AA8G495200 AALP_AA8G496400 AALP_AA8G496900 AALP_AA8G498100 AALP_AA8G507700 AALP_AA8G508500 AALP_AA8G512200 AALP_AA8G512600 AALP_AA8G514900 AALP_AAs39334U000100 AALP_AAs39363U000300 AALP_AAs40683U000100 AALP_AAs40697U000100 AALP_AAs41097U000300 AALP_AAs41097U000400 AALP_AAs41333U000200 AALP_AAs41740U000200
AALP_AAs41929U000100 AALP_AAs41929U000200 AALP_AAs42001U000100 AALP_AAs42226U000400 AALP_AAs42301U000200 AALP_AAs42612U000100 AALP_AAs42859U000100 AALP_AAs43032U000200 AALP_AAs43288U000100 AALP_AAs44396U000100 AALP_AAs45037U000200 AALP_AAs45058U000100 AALP_AAs45060U000300 AALP_AAs46456U000100 AALP_AAs46578U000300 AALP_AAs47921U000100 AALP_AAs48252U000500 AALP_AAs48615U000200 AALP_AAs49017U000100 AALP_AAs49362U000400 AALP_AAs49847U000200 AALP_AAs50253U000900 AALP_AAs50802U000100 AALP_AAs51344U000100 AALP_AAs51730U000100
AALP_AAs52811U000200 AALP_AAs53525U000100 AALP_AAs55038U000100 AALP_AAs55292U000100 AALP_AAs55428U000400 AALP_AAs56467U000200 AALP_AAs57408U000100 AALP_AAs58031U000100 AALP_AAs58336U000100 AALP_AAs58518U000100 AALP_AAs59115U000100 AALP_AAs59358U000100 AALP_AAs59482U000300 AALP_AAs59530U000100 AALP_AAs59708U000100 AALP_AAs59873U000100 AALP_AAs60148U000100 AALP_AAs60350U000200 AALP_AAs60522U000100 AALP_AAs60614U000100 AALP_AAs60946U000200 AALP_AAs61418U000100 AALP_AAs61611U000100 AALP_AAs61625U000100 AALP_AAs61805U000100
AALP_AAs62014U000100 AALP_AAs62473U000100 AALP_AAs62749U000100 AALP_AAs62920U000600 AALP_AAs63497U000100 AALP_AAs64569U000300 AALP_AAs64867U000200 AALP_AAs66006U000100 AALP_AAs66769U000100 AALP_AAs67262U000300 AALP_AAs67435U000600 AALP_AAs67532U000500 AALP_AAs67539U000200 AALP_AAs67696U000800 AALP_AAs67772U000100 AALP_AAs68615U000100 AALP_AAs69127U000100 AALP_AAs69390U000700 AALP_AAs69829U000100 AALP_AAs69829U000200 AALP_AAs70787U000100 AALP_AAs70859U000300 AALP_AAs70944U000100 AALP_AAs71648U000100 AALP_AAs71648U000200
AALP_AAs71746U000300 AALP_AAs71861U000200 AALP_AAs72190U000100 AALP_AAs72214U000100 AALP_AAs72314U000200 AALP_AAs72564U000200 AALP_AAs72647U000100 AALP_AAs72841U000100 AALP_AAs72921U000200 AALP_AAs73133U000100 AALP_AAs73427U000100 AALP_AAs73823U000100 AALP_AAs74346U000100 AALP_AAs74635U000300 AALP_AAs74715U000100
